Pathway: Starch and sucrose metabolism - Kosakonia styphnolobii
KEGG pathway ksy00500
Organism: Kosakonia styphnolobii (Prokaryotes > Bacteria > Enterobacteria > Kosakonia)
The steps and any description are KEGG's general ones. This genome's genes are matched to them by orthology.
Only part of this genome's gene assignments is listed here.
Class: Metabolism > Carbohydrate metabolism

[Reactions]
- D-Glucose 1-phosphate => ADP-glucose. ATP + D-Glucose 1-phosphate <=> Diphosphate + ADP-glucose (R00948, EC 2.7.7.27). Catalysed by glucose-1-phosphate adenylyltransferase: glgC (Q5705_05335).
- ADP-glucose => Amylose. ADP-glucose + Amylose <=> ADP + Amylose (R02421, EC 2.4.1.21). Catalysed by starch synthase: glgA (Q5705_05330).
- Starch => D-Glucose 1-phosphate. Starch + Orthophosphate <=> Amylose + D-Glucose 1-phosphate (R02111, EC 2.4.1.1). Catalysed by 4-alpha-glucanotransferase: malQ (Q5705_05290).
- D-Glucose 1-phosphate <=> D-Glucose 6-phosphate (R08639, EC 5.4.2.2). Catalysed by phosphoglucomutase: pgm (Q5705_07225).
- alpha,alpha-Trehalose => alpha,alpha'-Trehalose 6-phosphate. alpha,alpha-Trehalose + Protein N(pi)-phospho-L-histidine <=> alpha,alpha'-Trehalose 6-phosphate + Protein histidine (R02780, EC 2.7.1.201). Catalysed by sugar PTS system EIIA component: crr (Q5705_14695).
- Cellobiose => 6-Phospho-beta-D-glucosyl-(1,4)-D-glucose. Protein N(pi)-phospho-L-histidine + Cellobiose <=> Protein histidine + 6-Phospho-beta-D-glucosyl-(1,4)-D-glucose (R11172, EC 2.7.1.205). Catalysed by cellobiose PTS system EIIB component: Q5705_16540, Q5705_20160.
- Maltose => Maltose 6'-phosphate. Protein N(pi)-phospho-L-histidine + Maltose <=> Protein histidine + Maltose 6'-phosphate (R04111, EC 2.7.1.208). Catalysed by sugar PTS system EIIA component: crr; maltose/glucose PTS system EIICB component: malX (Q5705_01430).
- Maltose => D-Glucose + Amylose. Amylose + n D-Glucose <=> n Maltose (R05196, EC 2.4.1.25). Catalysed by 4-alpha-glucanotransferase: malQ.
- UDP-glucose => Cellulose. UDP-glucose + Cellulose <=> UDP + Cellulose (R02889, EC 2.4.1.12). Catalysed by cellulose synthase (UDP-forming): bcsA (Q5705_05835).

[Modules complete in this genome]
- Trehalose biosynthesis, D-glucose-1P => trehalose (M00565)
- Glycogen biosynthesis, glucose-1P => glycogen/starch (M00854)
